# Starch and sucrose metabolism - Thermoclostridium stercorarium subsp. stercorarium DSM 8532
KEGG pathway css00500
Organism: Thermoclostridium stercorarium subsp. stercorarium DSM 8532 (Prokaryotes > Bacteria > Clostridia > Thermoclostridium)
Projected from a reference pathway through KEGG orthologs, so not all of it need apply to this organism.
Class: Metabolism > Carbohydrate metabolism

[Glycogen biosynthesis, glucose-1P => glycogen/starch (module M00854, complete in this genome)]
Step 1: D-Glucose 1-phosphate => UDP-glucose. UTP + D-Glucose 1-phosphate <=> Diphosphate + UDP-glucose (R00289, EC 2.7.7.9). Catalysed by UTP--glucose-1-phosphate uridylyltransferase: gtaB (Cst_c03280).
Step 2: UDP-glucose => Amylose. Reaction R00292. No gene is listed for this step.
Step 3: From the substrate of step 1: D-Glucose 1-phosphate => ADP-glucose. ATP + D-Glucose 1-phosphate <=> Diphosphate + ADP-glucose (R00948, EC 2.7.7.27). Catalysed by glucose-1-phosphate adenylyltransferase: glgC (Cst_c20530), glgD (Cst_c20540).
Step 4: ADP-glucose => Amylose. ADP-glucose + Amylose <=> ADP + Amylose (R02421, EC 2.4.1.21). Catalysed by starch synthase: glgA2 (Cst_c22090), glgA1 (Cst_c06200).
Step 5: Amylose <=> Starch (R02110, EC 2.4.1.18). Catalysed by 1,4-alpha-glucan branching enzyme: glgB (Cst_c01040).

[Glycogen degradation, glycogen => glucose-6P (module M00855, partly present)]
Step 1: Starch => D-Glucose 1-phosphate. Starch + Orthophosphate <=> Amylose + D-Glucose 1-phosphate (R02111, EC 2.4.1.1). Catalysed by glycogen phosphorylase: Cst_c09790, glgP (Cst_c09280); pullulanase: pulA (Cst_c18540).
Step 2: D-Glucose 1-phosphate <=> D-Glucose 6-phosphate (R08639, EC 5.4.2.2). Catalysed by phosphoglucomutase: pgcA (Cst_c14620).

[Further reactions]
D-Glucose => D-Glucose 6-phosphate. ATP + D-Glucose <=> ADP + D-Glucose 6-phosphate (R00299, EC 2.7.1.2). Catalysed by glucokinase: glcK (Cst_c02940).
D-Glucose 6-phosphate <=> D-Fructose 6-phosphate (R00771, EC 5.3.1.9). Catalysed by glucose-6-phosphate isomerase: pgiB (Cst_c11030).
Cellobiose => D-Glucose. Cellobiose + H2O <=> 2 D-Glucose (R00306, EC 3.2.1.21). Catalysed by beta-glucosidase: bxlB (Cst_c02510), bglZ (Cst_c03130), bglB (Cst_c03260), cbG (Cst_c12090).
Cellobiose => D-Glucose 1-phosphate + D-Glucose. Cellobiose + Orthophosphate <=> D-Glucose 1-phosphate + D-Glucose (R00952, EC 2.4.1.20). Catalysed by cellobiose phosphorylase: cepA (Cst_c03790).
Cellulose => Cellodextrin. Cellulose + H2O <=> Cellulose + Cellodextrin (R11307, EC 3.2.1.4). Catalysed by endoglucanase: celZ (Cst_c18960).
Cellodextrin => Cellobiose + D-Glucose. Cellodextrin + (n-2) H2O <=> (n-2) D-Glucose + Cellobiose (R02887, EC 3.2.1.21). Catalysed by beta-glucosidase: bxlB, bglZ, bglB, cbG.
Cellodextrin <=> Cellobiose (R11308, EC 3.2.1.4). Catalysed by endoglucanase: celZ.
Starch => D-Glucose. Starch + H2O <=> D-Glucose + Starch (R01790, EC 3.2.1.3). Catalysed by glucoamylase: Cst_c02690.
Maltose => D-Glucose. Maltose + H2O <=> 2 D-Glucose (R00028, EC 3.2.1.20). Catalysed by alpha-glucosidase: malZ (Cst_c09800).
Dextrin => D-Glucose. Dextrin + H2O <=> D-Glucose + Dextrin (R01791, EC 3.2.1.3). Catalysed by glucoamylase: Cst_c02690.
Sucrose => D-Glucose + D-Fructose. Sucrose + H2O <=> D-Fructose + D-Glucose (R00801, EC 3.2.1.20). Catalysed by alpha-glucosidase: malZ.
Sucrose <=> D-Fructose + D-Glucose 1-phosphate. Sucrose + Orthophosphate <=> D-Fructose + D-Glucose 1-phosphate (R00803, EC 2.4.1.7). Catalysed by sucrose phosphorylase: Cst_c22580.
beta-D-Glucoside => D-Glucose. beta-D-Glucoside + H2O <=> D-Glucose + ROH (R03527, EC 3.2.1.21). Catalysed by beta-glucosidase: bxlB, bglZ, bglB, cbG.

[Modules complete in this genome]
Glycogen biosynthesis, glucose-1P => glycogen/starch (M00854)
